7-cyano-7-deazaguanine biosynthesis in Deinococcus xianganensis

Class: Purine metabolism. Proteins placed by automatic annotation (unreviewed entries).

Member: 6-carboxytetrahydropterin synthase (EC 4.1.2.50). Genes: GLX28_01735 (A0A6I4YD77)
  7,8-dihydroneopterin 3'-triphosphate + H2O = 6-carboxy-5,6,7,8-tetrahydropterin + triphosphate + acetaldehyde + 2 H(+) [RHEA:27966]
Member: 7-carboxy-7-deazaguanine synthase (EC 4.3.99.3). Genes: queE (GLX28_01730, A0A6I4Y7M5)
  6-carboxy-5,6,7,8-tetrahydropterin + H(+) = 7-carboxy-7-carbaguanine + NH4(+) [RHEA:27974]
Member: 7-cyano-7-deazaguanine synthase (EC 6.3.4.20). Genes: queC (GLX28_01725, A0A6I4YBG3)
  7-carboxy-7-carbaguanine + NH4(+) + 2 ATP = 7-cyano-7-carbaguanine + 2 AMP + 2 diphosphate + 2 H(+) [RHEA:27982]
